Type II secretion/Type IV pili in Baekduia soli BR7-21

Genome GCF_007970665.1 (Actinomycetota); 12 of 27 orthologous groups present.

- GspE, Type II secretion system/type IV pilus assembly ATPase GspE/PulE/PilB (COG2804): FSW04_RS18680 (WP_228430572.1, 565 aa), FSW04_RS21770 (WP_187369003.1, 577 aa)
- GspF, Type II secretion system/type IV pilus membrane platform protein GspF/PulF/PilC (COG1459): FSW04_RS27940 (WP_267128249.1, 244 aa)
- GspL, Type II secretion system/type IV pilus alignment protein GspL/PulL/PilM (COG4972): FSW04_RS18580 (WP_146921740.1, 352 aa)
- GspM, Type II secretion system/type IV pilus alignment protein GspM/PulM/PilN (COG3166): FSW04_RS18575 (WP_146921739.1, 279 aa)
- GspO, Type II secretion system/type IV prepilin peptidase GspO/PulO/PilD (COG1989): FSW04_RS18585 (WP_146921741.1, 251 aa)
- PulJ, Type II secretion system protein PulJ/XcpW (COG4795): FSW04_RS18595 (WP_146921743.1, 301 aa)
- PilO, Type II secretion system/type IV pilus alignment protein PilO (COG3167): FSW04_RS18570 (WP_146921738.1, 245 aa)
- PilE, Type IV pilus minor pilin/pseudopilin PilE (COG4968): FSW04_RS18605 (WP_146921745.1, 142 aa), FSW04_RS18610 (WP_228430570.1, 131 aa)
- PilF, Type IV pilus assembly pilotin PilF, contains TPR repeats (COG3063): FSW04_RS05770 (WP_146917214.1, 283 aa)
- PilT, Type IV pilus retraction ATPase PilT/PilU (COG2805): FSW04_RS08875 (WP_146918400.1, 384 aa), FSW04_RS18670 (WP_267128250.1, 360 aa)
- PilV, Type IV pilus minor pilin/pseudopilin PilV (COG4967): FSW04_RS18600 (WP_146921744.1, 546 aa)
- PilX, Type IV pilus assembly protein PilX (COG4726): FSW04_RS18590 (WP_146921742.1, 434 aa)
Not found in this genome: EpsS (COG6003), FimT (COG4970), GspC (COG3031), GspD (COG1450), GspN (COG6001), GspO (COG2165), GspS (COG6002), ComE (COG4796), FimV (COG3170), PilA (COG4969), PilJ (COG6004), PilW (COG4966), PilY1 (COG3419), PilX2 (COG6006), PilY2 (COG6005)
